Tetracycline biosynthesis in Aspergillus clavatus (strain ATCC 1007 / CBS 513.65 / DSM 816 / NCTC 3887 / NRRL 1)
Subsystem of Path2Models BMID000000141456, a genome-scale metabolic model of Aspergillus clavatus (strain ATCC 1007 / CBS 513.65 / DSM 816 / NCTC 3887 / NRRL 1). It holds 1 reaction and 1 gene.
The model assigns no subsystems; reactions are grouped by the KEGG pathway of their KEGG reaction, so a group may be only a fragment of its pathway. Arrows are two-way because the pipeline did not curate directions.

1. Acetyl-CoA:carbon-dioxide ligase (ADP-forming), EC 6.4.1.2
   H(+) + malonyl-CoA(5-) + ADP + phosphate <-> acetyl-CoA(4-) + ATP + bicarbonate  (intracellular)
   Genes: ACLA_080540
   KEGG R00742